L-arabinose degradation via L-ribulose in Capillibacterium thermochitinicola

Class: Carbohydrate degradation. Proteins placed by automatic annotation (unreviewed entries).

Sub-pathway: D-xylulose 5-phosphate from L-arabinose (bacterial route)
Step 1 of 3: L-arabinose isomerase (EC 5.3.1.4). Genes: araA (G5B42_07695, A0A8J6I0X4)
  beta-L-arabinopyranose = L-ribulose [RHEA:14821]
